Organism: Arabidopsis thaliana
Source: MapMan bin assignment (PLAZA 5.0)

Genes assigned to this bin (1):
- AT3G45770 (Polyketide synthase, enoylreductase family protein)

MapMan bin: Lipid metabolism > fatty acid biosynthesis > mitochondrial fatty acid synthase (mtFAS) system > enoyl-ACP reductase (mtER)
Identifier: 5.1.5.7
Parent bin: Lipid metabolism > fatty acid biosynthesis > mitochondrial fatty acid synthase (mtFAS) system
